One subsystem of AGORA2 Meiothermus silvanus DSM 9946, a genome-scale metabolic model of Meiothermus silvanus DSM 9946, version 2.01: 20 reactions and 14 genes.
Reactions are grouped by the subsystem they have in other AGORA2 strains.

1. succinate dehyrdogenase, EC 1.3.99.1
   FADH2 + Ubiquinone-8 <-> FAD + Ubiquinol-8  (cytoplasm)
   Genes: (MESIL_RS07240 and MESIL_RS07245) or MESIL_RS07230 or MESIL_RS07235

2. 3-Carboxy-1-hydroxypropyl-ThPP:lipoamide, EC 1.2.4.2
   3-Carboxy-1-hydroxypropyl-ThPP + lipoamide <-> S-Succinyldihydrolipoamide + Thiamine diphosphate  (cytoplasm)
   Genes: MESIL_RS09765

3. 2-oxoglutarate dehydrogenase, EC 1.2.4.2
   2-Oxoglutarate + H+ + Thiamine diphosphate -> 3-Carboxy-1-hydroxypropyl-ThPP + CO2  (cytoplasm)
   Genes: MESIL_RS09765

4. Aconitase, EC 4.2.1.3
   Citrate <-> Isocitrate  (cytoplasm)

5. aconitase (half-reaction B, Isocitrate hydro-lyase), EC 4.2.1.3
   cis-Aconitate + H2O <-> Isocitrate  (cytoplasm)
   Genes: unknown gene and MESIL_RS10700

6. Isocitrate Dehydrogenase (NADP), EC 1.1.1.42
   Isocitrate + NADP+ -> 2-Oxoglutarate + CO2 + NADPH  (cytoplasm)

7. Isocitrate lyase, EC 4.1.3.1
   Isocitrate -> glyoxylate + Succinate  (cytoplasm)
   Genes: MESIL_RS05105

8. succinate dehydrogenase, EC 1.3.5.2
   FAD + Succinate <-> FADH2 + Fumarate  (cytoplasm)
   Genes: MESIL_RS07230 or MESIL_RS07235 or (unknown gene and MESIL_RS07240 and MESIL_RS07245)

9. fumarate reductase, EC 1.3.99.1
   Fumarate + Menaquinol 8 -> Menaquinone 8 + Succinate  (cytoplasm)
   Genes: MESIL_RS07240 or (unknown gene and MESIL_RS07230 and unknown genes and MESIL_RS07235 and unknown gene) or (MESIL_RS07245 and MESIL_RS07240)

10. succinate dehydrogenase (irreversible), EC 1.3.5.2
   Ubiquinone-8 + Succinate -> Fumarate + Ubiquinol-8  (cytoplasm)
   Genes: MESIL_RS07240 or unknown genes and MESIL_RS07230 and unknown gene and MESIL_RS07235 and unknown gene) or (MESIL_RS07240 and MESIL_RS07245)

11. fumarate reductase, EC 1.3.99.1
   2-Demethylmenaquinol 8 + Fumarate -> 2-Demethylmenaquinone 8 + Succinate  (cytoplasm)
   Genes: MESIL_RS07240 or unknown genes and MESIL_RS07230 and unknown genes and MESIL_RS07235) or (MESIL_RS07240 and MESIL_RS07245)

12. succinyl-CoA synthetase (ADP-forming), EC 6.2.1.5
   ATP + CoA + Succinate <-> ADP + phosphate + Succinyl-CoA  (cytoplasm)
   Genes: MESIL_RS10960 and MESIL_RS10955

13. succinyl-CoA:enzyme N6-(dihydrolipoyl)lysine S-succinyltransferase, irreversible
   dihydrolipoamide + Succinyl-CoA -> S-Succinyldihydrolipoamide + CoA  (cytoplasm)
   Genes: MESIL_RS09770

14. fumarate reductase, EC 1.3.99.1
   Fumarate + Ubiquinol-8 -> Ubiquinone-8 + Succinate  (cytoplasm)

15. Fumarase, EC 4.2.1.2
   Fumarate + H2O <-> L-malate  (cytoplasm)
   Genes: MESIL_RS10820

16. Malate Dehydrogenase, EC 1.1.1.299, 1.1.1.37
   L-malate + NAD+ <-> H+ + NADH + Oxaloacetate  (cytoplasm)
   Genes: MESIL_RS08620

17. citrate synthase, EC 2.3.3.1, 2.3.3.16, 2.3.3.3
   Acetyl-CoA + H2O + Oxaloacetate -> Citrate + CoA + H+  (cytoplasm)

18. aconitase (half-reaction A, Citrate hydro-lyase), EC 4.2.1.3
   Citrate <-> cis-Aconitate + H2O  (cytoplasm)
   Genes: unknown gene and MESIL_RS10700

19. Oxaloacetate synthase, reversible, EC 2.3.3.1, 2.3.3.3, 4.1.3.7
   Citrate + CoA + H+ <-> Acetyl-CoA + H2O + Oxaloacetate  (cytoplasm)
   Genes: MESIL_RS08160

20. malic enzyme (NAD), EC 1.1.1.38
   L-malate + NAD+ -> CO2 + NADH + Pyruvate  (cytoplasm)
   Genes: MESIL_RS10455

Genes: MESIL_RS09765, MESIL_RS10700, MESIL_RS07240, MESIL_RS07230, MESIL_RS07235, MESIL_RS07245, MESIL_RS10820, MESIL_RS05105, MESIL_RS08620, MESIL_RS10455, MESIL_RS08160, MESIL_RS10960, MESIL_RS10955, MESIL_RS09770

Subsystem: Citric acid cycle